CTP biosynthesis via de novo pathway in Shewanella psychrophila

Class: Pyrimidine metabolism. Proteins placed by automatic annotation (unreviewed entries).

Sub-pathway: UDP from UMP (UMPK route)
Step 1 of 1: UMP kinase (EC 2.7.4.22). Genes: pyrH (Sps_02130, A0A1S6HP62)
  UMP + ATP = UDP + ADP [RHEA:24400]

Sub-pathway: CTP from UDP
Step 2 of 2: CTP synthase (glutamine hydrolyzing) (EC 6.3.4.2). Genes: pyrG (Sps_04108, A0A1S6HUQ0)
  UTP + L-glutamine + ATP + H2O = CTP + L-glutamate + ADP + phosphate + 2 H(+) [RHEA:26426]
  UTP + NH4(+) + ATP = CTP + ADP + phosphate + 2 H(+) [RHEA:16597]
  L-glutamine + H2O = L-glutamate + NH4(+) [RHEA:15889]
